# Oxidative phosphorylation - Desulfotalea psychrophila
KEGG pathway dps00190
Organism: Desulfotalea psychrophila (Prokaryotes > Bacteria > Thermodesulfobacteriota > Desulfotalea)
Genes are placed on KEGG's reference pathway by orthology. The organism may not use every step.
Class: Metabolism > Energy metabolism

Reactions
* Succinate + Quinone => Fumarate + Hydroquinone. Quinone + Succinate <=> Hydroquinone + Fumarate (R02164, EC 1.3.5.1). Catalysed by succinate dehydrogenase flavoprotein subunit: sdhA (DP2136); succinate dehydrogenase iron-sulfur subunit: DP2137; succinate dehydrogenase cytochrome b subunit: hypothetical protein (DP2135).
* Ubiquinone + NADH + H+ => Ubiquinol + NAD+. Ubiquinone + NADH + H+ + 4 H+ <=> Ubiquinol + NAD+ + 4 H+ (R11945, EC 7.1.1.2). Catalysed by NADH-quinone oxidoreductase subunit A: DP1321; NADH-quinone oxidoreductase subunit B: DP1320; NADH-quinone oxidoreductase subunit C: DP1319; NADH-quinone oxidoreductase subunit D: DP1318; NADH-quinone oxidoreductase subunit E: DP0684; NADH-quinone oxidoreductase subunit F: DP0683; NADH-quinone oxidoreductase subunit H: DP1317; NADH-quinone oxidoreductase subunit I: DP1316; NADH-quinone oxidoreductase subunit J: DP1315; NADH-quinone oxidoreductase subunit K: DP1314; NADH-quinone oxidoreductase subunit M: DP1310, DP1311; NADH-quinone oxidoreductase subunit N: DP1309; bidirectional [NiFe] hydrogenase diaphorase subunit: DP2208; bidirectional [NiFe] hydrogenase diaphorase subunit: DP2209; bidirectional [NiFe] hydrogenase diaphorase subunit: DP2210.

Other genes on the map
* DP0926: probable cytochrome D ubiquinol oxidase, subunit I [K00425; EC 7.1.1.7]
* DP0925: probable cytochrome d ubiquinol oxidase, subunit II [K00426; EC 7.1.1.7]
* DP0832: probable ATP synthase, alpha chain (AtpA) [K02111; EC 7.1.2.2, 7.2.2.1]
* DP0834: probable ATP synthase, beta chain (AtpB) [K02112; EC 7.1.2.2, 7.2.2.1]
* DP0833: probable ATP synthase, gamma chain (AtpG) [K02115]
* DP0831: probable ATP synthase, delta subunit (AtpD) [K02113]
* DP0835: probable ATP synthase, epsilon chain (AtpE) [K02114]
* DP0815: probable ATP synthase, A chain [K02108]
* DP0829: probable ATP synthase, subunit b' (AtpX) [K02109]
* DP0830: probable ATP synthase, subunit b (AtpF) [K02109]
* DP0816: probable ATP synthase, C chain (sodium ion specific) [K02110]
* DP0982: probable H+-transporting ATPase, plasma membrane-type [K01535; EC 7.1.2.1]
* DP2180: probable manganese-dependent inorganic pyrophosphatase [K15986; EC 3.6.1.1]
* DP1253: related to polyphosphate kinase [K00937; EC 2.7.4.1]
* DP2743: conserved hypothetical protein [K22468; EC 2.7.4.34]

Modules complete in this genome
* F-type ATPase, prokaryotes and chloroplasts (M00157)
